Fructose and mannose metabolism in Turicibacter sp HGF1
Subsystem of AGORA2 Turicibacter sp HGF1, a genome-scale metabolic model of Turicibacter sp HGF1, version 2.01. It holds 5 reactions and 6 genes.

1. D-Fructose 1-Phosphate D-Glyceraldehyde-3-Phosphate-Lyase, EC 4.1.2.13
   D-Fructose 1-phosphate <-> Dihydroxyacetone phosphate + D-Glyceraldehyde  (cytosol)
   Genes: HMPREF9402_RS04785
   Rhea 30854; KEGG R02568; MetaNetX MNXR99460

2. Hexokinase (D-Fructose:ATP), EC 2.7.1.1, 2.7.1.4
   ATP + D-Fructose -> ADP + D-Fructose 6-phosphate + H+  (cytosol)
   KEGG R00867; MetaNetX MNXR100614

3. Mannose-1-Phosphate Guanylyltransferase (GDP), EC 2.7.7.22
   GDP + H+ + D-Mannose 1-phosphate -> GDP-alpha-D-mannose(2-) + phosphate  (cytosol)
   Genes: HMPREF9402_RS00020
   Rhea 12908; KEGG R00883; MetaNetX MNXR101376

4. Alpha-galactosidase (EC 3.2.1.22)
   H2O + mannotriose (beta-1,4) <-> D-Galactose + Melibiose  (cytosol)
   Genes: HMPREF9402_RS07555 or HMPREF9402_RS07560 or HMPREF9402_RS08810
   MetaNetX MNXR79744

5. Phosphomannomutase, EC 5.4.2.8
   D-Mannose 1-phosphate <-> D-Mannose 6-phosphate  (cytosol)
   Genes: HMPREF9402_RS12185
   Rhea 11143; KEGG R01818; MetaNetX MNXR101729

Genes: HMPREF9402_RS04785, HMPREF9402_RS00020, HMPREF9402_RS07555, HMPREF9402_RS07560, HMPREF9402_RS08810, HMPREF9402_RS12185